Glutathione metabolism - Candidatus Thiodictyon syntrophicum
KEGG pathway tsy00480
Organism: Candidatus Thiodictyon syntrophicum (Prokaryotes > Bacteria > other Gammaproteobacteria > Thiodictyon)
The steps and any description are KEGG's general ones. This genome's genes are matched to them by orthology.
Only part of this genome's gene assignments is listed here.
Class: Metabolism > Metabolism of other amino acids

Glutathione biosynthesis, glutamate => glutathione (module M00118, complete in this genome):
1. L-Glutamate => gamma-L-Glutamyl-L-cysteine. ATP + L-Glutamate + L-Cysteine <=> ADP + Orthophosphate + gamma-L-Glutamyl-L-cysteine (R00894, EC 6.3.2.2). Catalysed by glutamate---cysteine ligase: THSYN_23215.
2. gamma-L-Glutamyl-L-cysteine => Glutathione. ATP + gamma-L-Glutamyl-L-cysteine + Glycine <=> ADP + Orthophosphate + Glutathione (R00497, EC 6.3.2.3). Catalysed by glutathione synthase: THSYN_10105.

Further reactions:
  5-Oxoproline => L-Glutamate. ATP + 5-Oxoproline + 2 H2O <=> ADP + Orthophosphate + L-Glutamate (R00251, EC 3.5.2.9). Catalysed by 5-oxoprolinase (ATP-hydrolysing) subunit A: THSYN_29590; 5-oxoprolinase (ATP-hydrolysing) subunit B: THSYN_29600; 5-oxoprolinase (ATP-hydrolysing) subunit C: THSYN_29595.
  Glutathione => Glutathione disulfide. Hydrogen peroxide + 2 Glutathione <=> Glutathione disulfide + 2 H2O (R00274, EC 1.11.1.9). Catalysed by glutathione peroxidase: THSYN_12240.
  Cys-Gly => Glycine + L-Cysteine. Cys-Gly + H2O <=> L-Cysteine + Glycine (R00899, EC 3.4.11.1, 3.4.11.2). Catalysed by leucyl aminopeptidase: THSYN_10145; aminopeptidase N: THSYN_19910.
  R-S-Cysteinylglycine => S-Substituted L-cysteine + Glycine. R-S-Cysteinylglycine + H2O <=> S-Substituted L-cysteine + Glycine (R04951, EC 3.4.11.1, 3.4.11.2). Catalysed by leucyl aminopeptidase: THSYN_10145; aminopeptidase N: THSYN_19910.
  NADP+ => NADPH. Isocitrate + NADP+ <=> 2-Oxoglutarate + CO2 + NADPH + H+ (R00267, EC 1.1.1.42). Catalysed by isocitrate dehydrogenase: THSYN_03915.
  NADP+ => NADPH. 6-Phospho-D-gluconate + NADP+ <=> D-Ribulose 5-phosphate + CO2 + NADPH + H+ (R01528, EC 1.1.1.44). Catalysed by 6-phosphogluconate dehydrogenase: THSYN_22990.
  NADP+ => NADPH. beta-D-Glucose 6-phosphate + NADP+ <=> D-Glucono-1,5-lactone 6-phosphate + NADPH + H+ (R02736, EC 1.1.1.363, 1.1.1.49). Catalysed by glucose-6-phosphate 1-dehydrogenase: THSYN_10050.
  Putrescine => Spermidine. S-Adenosylmethioninamine + Putrescine <=> 5'-Methylthioadenosine + Spermidine (R01920, EC 2.5.1.16). Catalysed by spermidine synthase: THSYN_07260.
  Cadaverine => Aminopropylcadaverine. S-Adenosylmethioninamine + Cadaverine <=> 5'-Methylthioadenosine + Aminopropylcadaverine (R08359, EC 2.5.1.16). Catalysed by spermidine synthase: THSYN_07260.

Modules complete in this genome:
  Glutathione biosynthesis, glutamate => glutathione (M00118)
